Protoheme biosynthesis in Pararhizobium antarcticum

Class: Porphyrin-containing compound metabolism. Proteins placed by automatic annotation (unreviewed entries).

Sub-pathway: protoheme from protoporphyrin-IX
Step 1 of 1: protoporphyrin ferrochelatase (EC 4.98.1.1); coproporphyrin ferrochelatase (EC 4.99.1.9). Genes: hemH (AX760_19870, A0A657LR60)
  heme b + 2 H(+) = protoporphyrin IX + Fe(2+) [RHEA:22584]
  Fe-coproporphyrin III + 2 H(+) = coproporphyrin III + Fe(2+) [RHEA:49572]
